LPS core biosynthesis in Paraburkholderia franconis

Class: Bacterial outer membrane biogenesis. Proteins placed by automatic annotation (unreviewed entries).

Member: lipid IVA 3-deoxy-D-manno-octulosonic acid transferase (EC 2.4.99.12). Genes: GCT13_11010 (A0A7X1TFJ1)
  lipid IVA (E. coli) + CMP-3-deoxy-beta-D-manno-octulosonate = alpha-Kdo-(2->6)-lipid IVA (E. coli) + CMP + H(+) [RHEA:28066]
